Myo-inositol biosynthesis in Fusarium proliferatum ET1

Class: Polyol metabolism. Proteins placed by automatic annotation (unreviewed entries).

Sub-pathway: myo-inositol from D-glucose 6-phosphate
Step 1 of 2: inositol-3-phosphate synthase (EC 5.5.1.4). Genes: FPRO_08103 (A0A1L7VRC2)
  D-glucose 6-phosphate = 1D-myo-inositol 3-phosphate [RHEA:10716]
Step 2 of 2: inositol-phosphate phosphatase (EC 3.1.3.25). Genes: FPRO_02354 (A0A1L7VCF9), FPRO_07349 (A0A1L7VTI7), FPRO_11949 (A0A1L7W1G5)
  a myo-inositol phosphate + H2O = myo-inositol + phosphate [RHEA:24056]
